A KEGG organism pathway
Organism: Euwallacea fornicatus (polyphagous shot-hole borer) (Eukaryotes > Animals > Insects > Coleoptera)
Projected from a reference pathway through KEGG orthologs, so not all of it need apply to this organism.
Only part of this genome's gene assignments is listed here.

## Reactions
  11-cis-Retinol => 11-cis-Retinyl palmitate. Palmitoyl-CoA + 11-cis-Retinol <=> CoA + 11-cis-Retinyl palmitate (R08381, EC 2.3.1.76). Catalysed by diacylglycerol O-acyltransferase 1: mdy (136342148).
  11-cis-Retinal <=> 11-cis-Retinol. 11-cis-Retinol + NADP+ <=> 11-cis-Retinal + NADPH + H+ (R08380, EC 1.1.1.-). Catalysed by retinol dehydrogenase 11: 136348222.
  9-cis-Retinol <=> 9-cis-Retinal. 9-cis-Retinol + NADP+ <=> 9-cis-Retinal + NADPH + H+ (R08383, EC 1.1.1.-). Catalysed by dehydrogenase/reductase SDR family member 4: Dhrs4 (136346236); retinol dehydrogenase 11: 136348222; retinol dehydrogenase 12: 136343726.
  Retinol <=> Retinal. Retinol + NAD+ <=> Retinal + NADH + H+ (R02124, EC 1.1.1.1). Catalysed by S-(hydroxymethyl)glutathione dehydrogenase / alcohol dehydrogenase: Fdh (136345350).
  Retinol => Retinyl ester. Acyl-CoA + Retinol <=> CoA + Retinyl ester (R02366, EC 2.3.1.76). Catalysed by diacylglycerol O-acyltransferase 1: mdy.
  Retinol <=> Retinyl palmitate. Palmitoyl-CoA + Retinol <=> CoA + Retinyl palmitate (R02367, EC 2.3.1.76). Catalysed by diacylglycerol O-acyltransferase 1: mdy.
  Retinol <=> Retinal. Retinol + NADP+ <=> Retinal + NADPH + H+ (R08379, EC 1.1.1.300). Catalysed by dehydrogenase/reductase SDR family member 4: Dhrs4; retinol dehydrogenase 11: 136348222; retinol dehydrogenase 12: 136343726.

This pathway is Retinol metabolism - Euwallacea fornicatus (polyphagous shot-hole borer).
KEGG pathway efor00830
Class: Metabolism > Metabolism of cofactors and vitamins
